AMP biosynthesis via de novo pathway in Phyllostomus discolor

Class: Purine metabolism. Proteins placed by automatic annotation (unreviewed entries).

Sub-pathway: AMP from IMP
Step 1 of 2: adenylosuccinate synthase (EC 6.3.4.4). Genes: ADSS1 (A0A6J2LAJ8), ADSS2 (A0A6J2N5P3)
  IMP + L-aspartate + GTP = N(6)-(1,2-dicarboxyethyl)-AMP + GDP + phosphate + 2 H(+) [RHEA:15753]
Step 2 of 2: adenylosuccinate lyase (EC 4.3.2.2). Genes: ADSL (A0A6J2NG77)
  (2S)-2-[5-amino-1-(5-phospho-beta-D-ribosyl)imidazole-4-carboxamido]succinate = 5-amino-1-(5-phospho-beta-D-ribosyl)imidazole-4-carboxamide + fumarate [RHEA:23920]
  N(6)-(1,2-dicarboxyethyl)-AMP = fumarate + AMP [RHEA:16853]
